One subsystem of EMBL GEMs Mycobacterium doricum DSM 44339, a genome-scale metabolic model of Mycobacterium doricum DSM 44339: 7 reactions and 4 genes.
The model file names no subsystems; reactions are grouped by the subsystem or pathway that their identifiers have in BiGG, VMH, KEGG or MetaCyc, so a group may be only a fragment of its pathway.

- Coenzyme A + H2O → 2 H+ + Pantetheine 4'-phosphate + Adenosine 3',5'-bisphosphate in the cytosol. Acyl Carrier Protein Synthase (EC 3.6.1.-), encoded by WP_085188279.1.
- 4-Amino-5-hydroxymethyl-2-methylpyrimidine + CTP → 4-Amino-2-methyl-5-phosphomethylpyrimidine + CDP + H+ in the cytosol. Hydroxymethylpyrimidine kinase (CTP), encoded by WP_099050179.1.
- 4-Amino-5-hydroxymethyl-2-methylpyrimidine + UTP → 4-Amino-2-methyl-5-phosphomethylpyrimidine + H+ + UDP in the cytosol. Hydroxymethylpyrimidine kinase (UTP), encoded by WP_099050179.1.
- 4-Amino-5-hydroxymethyl-2-methylpyrimidine + GTP → 4-Amino-2-methyl-5-phosphomethylpyrimidine + GDP + H+ in the cytosol. Hydroxymethylpyrimidine kinase (GTP), encoded by WP_099050179.1.
- 2-C-methyl-D-erythritol 2,4-cyclodiphosphate + H+ + Ferredoxin (reduced form 4:2) → 1-hydroxy-2-methyl-2-(E)-butenyl 4-diphosphate + H2O + Ferredoxin (oxidized form 4:2) in the cytosol. 2C-methyl-D-erythritol 2,4 cyclodiphosphate dehydratase, encoded by WP_085191104.1.
- Flavin adenine dinucleotide reduced + H+ + 5,10-Methylenetetrahydrofolate → 5-Methyltetrahydrofolate + Flavin adenine dinucleotide oxidized in the cytosol. 5,10-methylenetetrahydrofolate reductase (FADH2) (EC 1.7.99.5), no gene assigned.
- D-4'-Phosphopantothenate + CTP + L-Cysteine → N-((R)-4-Phosphopantothenoyl)-L-cysteine + CDP + H+ + Phosphate in the cytosol. Phosphopantothenate-cysteine ligase (EC 6.3.2.5), encoded by WP_085191457.1.

Genes: WP_085188279.1, WP_099050179.1, WP_085191104.1, WP_085191457.1

Subsystem: Vitamins and Cofactor Biosynthesis